Nitrogen metabolism - Herbiconiux salviae
KEGG pathway hea00910
Organism: Herbiconiux salviae (Prokaryotes > Bacteria > Actinomycetota > Herbiconiux)
The steps and any description are KEGG's general ones. This genome's genes are matched to them by orthology.
Class: Metabolism > Energy metabolism

The biological process of the nitrogen cycle is a complex interplay among different microorganisms catalyzing different reactions, where nitrogen is found in various oxidation states ranging from +5 in nitrate to -3 in ammonia. The core nitrogen cycle involves four reduction pathways and two oxidation pathways. Nitrogen fixation is the process of reducing atmospheric molecular nitrogen to ammonia, a biologically useful reduced form incorporated into amino acids and other vital compounds. The ability of fixing atmospheric nitrogen by the nitrogenase enzyme complex is present in restricted prokaryotes (diazotrophs). The other reduction pathways are assimilatory nitrate reduction and dissimilatory nitrate reduction both for conversion to ammonia, and denitrification. Denitrification is a respiration in which nitrate or nitrite is reduced as a terminal electron acceptor under low oxygen or anoxic conditions, producing gaseous nitrogen compounds (N2, NO and N2O) to the atmosphere. The two oxidation pathways are nitrification and anaerobic ammonium oxidation (anammox). Nitrification is the oxidation of ammonia (NH3) with oxygen into nitrite followed by the oxidation of nitrite into nitrate. The first step is performed by ammonia-oxidizing microorganisms (e.g., Nitrosomonas and Nitrosococcus) and the second step by nitrite-oxidizing microorganisms (e.g., Nitrobacter). Anammox is a biochemical process of oxidizing ammonium (NH4+) into dinitrogen gas (N2) using nitrite as an electron acceptor. It occurs in the anammoxosome, a membrane bound compartment inside the cytoplasm, of anammox bacteria (e.g., Planctomycetes).

Reactions
Ammonia => L-Glutamine. ATP + L-Glutamate + Ammonia <=> ADP + Orthophosphate + L-Glutamine (R00253, EC 6.3.1.2). Catalysed by glutamine synthetase: glnA (HL652_08520), HL652_08545.
L-Glutamate <=> Ammonia. L-Glutamate + NAD+ + H2O <=> 2-Oxoglutarate + Ammonia + NADH + H+ (R00243, EC 1.4.1.3). Catalysed by glutamate dehydrogenase (NAD(P)+): HL652_15110.
L-Glutamate <=> Ammonia. L-Glutamate + NADP+ + H2O <=> 2-Oxoglutarate + Ammonia + NADPH + H+ (R00248, EC 1.4.1.13, 1.4.1.3). Catalysed by glutamate dehydrogenase (NAD(P)+): HL652_15110; glutamate synthase (NADPH) large chain: gltB (HL652_08035); glutamate synthase (NADPH) small chain: HL652_08030.
L-Glutamine => L-Glutamate. 2 L-Glutamate + NADP+ <=> L-Glutamine + 2-Oxoglutarate + NADPH + H+ (R00114, EC 1.4.1.13). Catalysed by glutamate synthase (NADPH) large chain: gltB; glutamate synthase (NADPH) small chain: HL652_08030.
CO2 => HCO3-. HCO3- + H+ <=> CO2 + H2O (R10092, EC 4.2.1.1). Catalysed by carbonic anhydrase: HL652_10265.
2-Nitropropane => Nitrite. Ethylnitronate + Oxygen + Reduced FMN <=> Acetaldehyde + Nitrite + FMN + H2O (R00025, EC 1.13.12.16). Catalysed by nitronate monooxygenase: HL652_19165.
